Coenzyme A biosynthesis in Hydrogenophaga pseudoflava

Class: Cofactor biosynthesis. Proteins placed by automatic annotation (unreviewed entries).

Sub-pathway: CoA from (R)-pantothenate
Step 1 of 5: pantothenate kinase (EC 2.7.1.33). Genes: coaX (HPF_03400, A0A4V1AB48)
  (R)-pantothenate + ATP = (R)-4'-phosphopantothenate + ADP + H(+) [RHEA:16373]
Step 3 of 5: phosphopantothenoylcysteine decarboxylase (EC 4.1.1.36); phosphopantothenate--cysteine ligase (CTP) (EC 6.3.2.5). Genes: coaBC (HPF_17700, A0A4P6X729)
  N-[(R)-4-phosphopantothenoyl]-L-cysteine + H(+) = (R)-4'-phosphopantetheine + CO2 [RHEA:16793]
  (R)-4'-phosphopantothenate + L-cysteine + CTP = N-[(R)-4-phosphopantothenoyl]-L-cysteine + CMP + diphosphate + H(+) [RHEA:19397]
Step 4 of 5: pantetheine-phosphate adenylyltransferase (EC 2.7.7.3). Genes: coaD (HPF_06540, A0A4P6WY65)
  (R)-4'-phosphopantetheine + ATP + H(+) = 3'-dephospho-CoA + diphosphate [RHEA:19801]
Step 5 of 5: dephospho-CoA kinase (EC 2.7.1.24). Genes: coaE (HPF_19540, A0A4P6X4T6)
  3'-dephospho-CoA + ATP = ADP + CoA + H(+) [RHEA:18245]
